alpha-Linolenic acid metabolism - Brevundimonas sp. AJA228-03
KEGG pathway brea00592
Organism: Brevundimonas sp. AJA228-03 (Prokaryotes > Bacteria > Alphaproteobacteria > Brevundimonas)
Derived from the reference map by orthology, which does not show that the pathway is active here.
Class: Metabolism > Lipid metabolism

[Reactions]
* 3-Oxo-OPC8-CoA => OPC6-CoA. OPC6-CoA + Acetyl-CoA <=> CoA + 3-Oxo-OPC8-CoA (R07891, EC 2.3.1.16). Catalysed by acetyl-CoA acyltransferase: HZ989_04200, HZ989_08620.
* 3-Oxo-OPC6-CoA => OPC4-CoA. OPC4-CoA + Acetyl-CoA <=> CoA + 3-Oxo-OPC6-CoA (R07895, EC 2.3.1.16). Catalysed by acetyl-CoA acyltransferase: HZ989_04200, HZ989_08620.
* 3-Oxo-OPC4-CoA => (+)-7-Isojasmonic acid CoA. (+)-7-Isojasmonic acid CoA + Acetyl-CoA <=> CoA + 3-Oxo-OPC4-CoA (R07899, EC 2.3.1.16). Catalysed by acetyl-CoA acyltransferase: HZ989_04200, HZ989_08620.
